Organism: Candidatus Odyssella acanthamoebae. Proteins placed by automatic annotation (unreviewed entries).

Member: 3-hydroxyisobutyrate dehydrogenase (EC 1.1.1.31). Genes: ID47_10990 (A0A077AVG1)
  3-hydroxy-2-methylpropanoate + NAD(+) = 2-methyl-3-oxopropanoate + NADH + H(+) [RHEA:17681]

Pathway: L-valine degradation (amino-acid degradation) in Candidatus Odyssella acanthamoebae.
